UMP biosynthesis via de novo pathway in Scrofimicrobium canadense

Class: Pyrimidine metabolism. Proteins placed by automatic annotation (unreviewed entries).

Sub-pathway: (S)-dihydroorotate from bicarbonate
Step 1 of 3: carbamoyl-phosphate synthase (glutamine-hydrolyzing) (EC 6.3.5.5); glutaminase (EC 3.5.1.2). Genes: carA (FYJ24_08805, A0A6N7W645)
  hydrogencarbonate + L-glutamine + 2 ATP + H2O = carbamoyl phosphate + L-glutamate + 2 ADP + phosphate + 2 H(+) [RHEA:18633]
  L-glutamine + H2O = L-glutamate + NH4(+) [RHEA:15889]
Step 1 of 3: carbamoyl-phosphate synthase (glutamine-hydrolyzing) (EC 6.3.5.5); carbamoyl-phosphate synthase (ammonia) (EC 6.3.4.16). Genes: carB (FYJ24_08810, A0A6N7W8V2)
  hydrogencarbonate + L-glutamine + 2 ATP + H2O = carbamoyl phosphate + L-glutamate + 2 ADP + phosphate + 2 H(+) [RHEA:18633]
  hydrogencarbonate + NH4(+) + 2 ATP = carbamoyl phosphate + 2 ADP + phosphate + 2 H(+) [RHEA:18029]
Step 2 of 3: aspartate carbamoyltransferase (EC 2.1.3.2). Genes: pyrB (FYJ24_06540, A0A6N7VRM3)
  carbamoyl phosphate + L-aspartate = N-carbamoyl-L-aspartate + phosphate + H(+) [RHEA:20013]

Sub-pathway: UMP from orotate
Step 1 of 2: orotate phosphoribosyltransferase (EC 2.4.2.10). Genes: pyrE (FYJ24_06545, A0A6N7W534)
  orotidine 5'-phosphate + diphosphate = orotate + 5-phospho-alpha-D-ribose 1-diphosphate [RHEA:10380]
Step 2 of 2: orotidine-5'-phosphate decarboxylase (EC 4.1.1.23). Genes: pyrF (FYJ24_06550, A0A6N7W833)
  orotidine 5'-phosphate + H(+) = UMP + CO2 [RHEA:11596]

Not placed at a step:
Member. Genes: pyrD (FYJ24_06555, A0A6N7VRN1)
  (S)-dihydroorotate + A = orotate + AH2 [RHEA:18073]
Other members. Genes: pyrK (FYJ24_06560, A0A6N7W8G3)
